One subsystem of EMBL GEMs Micromonospora avicenniae DSM 45758, a genome-scale metabolic model of Micromonospora avicenniae DSM 45758: 4 reactions and 1 gene.
The model file names no subsystems; reactions are grouped by the subsystem or pathway that their identifiers have in BiGG, VMH, KEGG or MetaCyc, so a group may be only a fragment of its pathway.

1. 3  nucleotidase  3  AMP, EC 3.1.3.6
   H2O + 3'-AMP => Adenosine + Phosphate  (cytosol)
   Genes: WP_076471694.1

2. 3  nucleotidase  3  UMP, EC 3.1.3.6
   H2O + 3'-UMP => Phosphate + Uridine  (cytosol)
   Genes: WP_076471694.1

3. 3  nucleotidase  3  cMP, EC 3.1.3.6
   H2O + 3'-cmp => Cytidine + Phosphate  (cytosol)
   Genes: WP_076471694.1

4. 3  nucleotidase  guanosine 3  phosphate, EC 3.1.3.6
   H2O + 3'-GMP => Guanosine + Phosphate  (cytosol)
   Genes: WP_076471694.1

Subsystem: Nucleotides and nucleic acids